Sulfur metabolism in Gymnodraco acuticeps

Class: Energy metabolism. Proteins placed by automatic annotation (unreviewed entries).

Member: sulfite oxidase (EC 1.8.3.1). Genes: suox (A0A6P8STT1)
  sulfite + O2 + H2O = sulfate + H2O2 [RHEA:24600]
